# Homologous recombination - Acidaminococcus timonensis
KEGG pathway atio03440
Organism: Acidaminococcus timonensis (Prokaryotes > Bacteria > other Bacillota > Acidaminococcus)
Projected from a reference pathway through KEGG orthologs, so not all of it need apply to this organism.
Only part of this genome's gene assignments is listed here.
Class: Genetic Information Processing > Replication and repair

## Genes
* ruvC (ACFWTX_03310): crossover junction endodeoxyribonuclease RuvC [K01159; EC 3.1.21.10]
* dnaE (ACFWTX_08650): DNA polymerase III subunit alpha [K02337; EC 2.7.7.7]
* dnaN (ACFWTX_06180): DNA polymerase III subunit beta [K02338; EC 2.7.7.7]
* recA (ACFWTX_07670): recombination protein RecA [K03553]
* recO (ACFWTX_02735): DNA repair protein RecO (recombination protein O) [K03584]
* recN (ACFWTX_00165): DNA repair protein RecN (Recombination protein N) [K03631]
* recG (ACFWTX_08410): ATP-dependent DNA helicase RecG [K03655; EC 5.6.2.4]
